One subsystem of AGORA2 Prevotella salivae DSM 15606, a genome-scale metabolic model of Prevotella salivae DSM 15606, version 2.01: 6 reactions and 7 genes.
Reactions are grouped by the subsystem they have in other AGORA2 strains.

1. glutamate racemase, EC 5.1.1.3
   D-Glutamate ⇌ L-glutamate  (cytoplasm)
   Genes: 888832.3.1020.peg
   MetaNetX MNXR31606

2. Glutamine Synthetase, EC 6.3.1.2
   ATP + L-glutamate + Ammonium → ADP + L-glutamine + H+ + phosphate  (cytoplasm)
   Genes: 888832.3.1000_19.peg
   Rhea 16172; KEGG R00253; MetaNetX MNXR100024

3. L-Glutamate:NADP+ oxidoreductase (transaminating), EC 1.4.1.13
   2 L-glutamate + NADP+ ⇌ 2-Oxoglutarate + L-glutamine + H+ + NADPH  (cytoplasm)
   Genes: 888832.3.peg.196 or 888832.3.peg.658
   MetaNetX MNXR31609

4. glutamate dehydrogenase (NADP), EC 1.4.1.4
   L-glutamate + H2O + NADP+ ⇌ 2-Oxoglutarate + H+ + NADPH + Ammonium  (cytoplasm)
   Genes: 888832.3.2502_8.peg
   MetaNetX MNXR82980

5. glutamate synthase (NADH2), EC 1.4.1.13
   2-Oxoglutarate + L-glutamine + H+ + NADH → 2 L-glutamate + NAD+  (cytoplasm)
   Genes: 888832.3.196_2.peg or 888832.3.658_2.peg
   MetaNetX MNXR31608

6. glutamate synthase (NADPH), EC 1.4.1.13
   2-Oxoglutarate + L-glutamine + H+ + NADPH → 2 L-glutamate + NADP+  (cytoplasm)
   Genes: 888832.3.peg.196 or 888832.3.peg.658

Genes: 888832.3.1000_19.peg, 888832.3.2502_8.peg, 888832.3.peg.196, 888832.3.peg.658, 888832.3.1020.peg, 888832.3.196_2.peg, 888832.3.658_2.peg

Subsystem: Glutamate metabolism